Pathway: Ubiquinone and other terpenoid-quinone biosynthesis - Trueperella bialowiezensis
KEGG pathway tbw00130
Organism: Trueperella bialowiezensis (Prokaryotes > Bacteria > Actinomycetota > Trueperella)
Genes are placed on KEGG's reference pathway by orthology. The organism may not use every step.
Class: Metabolism > Metabolism of cofactors and vitamins

[Menaquinone biosynthesis, chorismate (+ polyprenyl-PP) => menaquinol (module M00116, partly present)]
(1) Chorismate <=> Isochorismate (R01717, EC 5.4.4.2). Catalysed by menaquinone-specific isochorismate synthase: dhbC (NCTC13354_01416).
(2) Isochorismate => 2-Succinyl-5-enolpyruvyl-6-hydroxy-3-cyclohexene-1-carboxylate. Isochorismate + 2-Oxoglutarate <=> 2-Succinyl-5-enolpyruvyl-6-hydroxy-3-cyclohexene-1-carboxylate + CO2 (R08165, EC 2.2.1.9). Catalysed by 2-succinyl-5-enolpyruvyl-6-hydroxy-3-cyclohexene-1-carboxylate synthase: menD (NCTC13354_01414).
(3) 2-Succinyl-5-enolpyruvyl-6-hydroxy-3-cyclohexene-1-carboxylate => (1R,6R)-6-Hydroxy-2-succinylcyclohexa-2,4-diene-1-carboxylate. Reaction R08166. No gene is listed for this step.
(4) (1R,6R)-6-Hydroxy-2-succinylcyclohexa-2,4-diene-1-carboxylate => 2-Succinylbenzoate. 2-Succinylbenzoate + H2O <=> (1R,6R)-6-Hydroxy-2-succinylcyclohexa-2,4-diene-1-carboxylate (R04031, EC 4.2.1.113). Catalysed by o-succinylbenzoate synthase: ykfB (NCTC13354_01413).
(5) 2-Succinylbenzoate => 2-Succinylbenzoyl-CoA. ATP + 2-Succinylbenzoate + CoA <=> AMP + Diphosphate + 2-Succinylbenzoyl-CoA (R04030, EC 6.2.1.26). Catalysed by o-succinylbenzoate---CoA ligase: menE (NCTC13354_01410).
(6) 2-Succinylbenzoyl-CoA <=> 1,4-Dihydroxy-2-naphthoyl-CoA. 2-Succinylbenzoyl-CoA <=> 1,4-Dihydroxy-2-naphthoyl-CoA + H2O (R07263, EC 4.1.3.36). Catalysed by naphthoate synthase: menB (NCTC13354_01412).
(7) 1,4-Dihydroxy-2-naphthoyl-CoA => 1,4-Dihydroxy-2-naphthoate. Reaction R07262. No gene is listed for this step.
(8) 1,4-Dihydroxy-2-naphthoate + all-trans-Polyprenyl diphosphate => Demethylmenaquinol. all-trans-Polyprenyl diphosphate + 1,4-Dihydroxy-2-naphthoate <=> Demethylmenaquinol + Diphosphate + CO2 (R10757, EC 2.5.1.74). Catalysed by 1,4-dihydroxy-2-naphthoate polyprenyltransferase: menA (NCTC13354_01409).
(9) Demethylmenaquinol => Menaquinol. Demethylmenaquinol + S-Adenosyl-L-methionine <=> Menaquinol + S-Adenosyl-L-homocysteine (R09736, EC 2.1.1.163). Catalysed by demethylmenaquinone methyltransferase / 2-methoxy-6-polyprenyl-1,4-benzoquinol methylase: ubiE (NCTC13354_01417).

[Further reactions]
* 2-Methoxy-6-all-trans-polyprenyl-1,4-benzoquinol => 5-Methoxy-2-methyl-3-(all-trans-polyprenyl)benzene-1,4-diol. S-Adenosyl-L-methionine + 2-Methoxy-6-all-trans-polyprenyl-1,4-benzoquinol <=> S-Adenosyl-L-homocysteine + 5-Methoxy-2-methyl-3-(all-trans-polyprenyl)benzene-1,4-diol (R09737, EC 2.1.1.201). Catalysed by demethylmenaquinone methyltransferase / 2-methoxy-6-polyprenyl-1,4-benzoquinol methylase: ubiE.
* 2-Polyprenyl-6-methoxy-1,4-benzoquinone + S-Adenosyl-L-methionine <=> 2-Polyprenyl-3-methyl-6-methoxy-1,4-benzoquinone + S-Adenosyl-L-homocysteine (R08774). Catalysed by demethylmenaquinone methyltransferase / 2-methoxy-6-polyprenyl-1,4-benzoquinol methylase: ubiE.
